Organism: Dimorphilus gyrociliatus. Proteins placed by automatic annotation (unreviewed entries).

Sub-pathway: D-ribose 5-phosphate from D-ribulose 5-phosphate (non-oxidative stage)
Step 1 of 1: ribose-5-phosphate isomerase (EC 5.3.1.6). Genes: DGYR_LOCUS11033 (A0A7I8W481)
  aldehydo-D-ribose 5-phosphate = D-ribulose 5-phosphate [RHEA:14657]

Sub-pathway: D-glyceraldehyde 3-phosphate and beta-D-fructose 6-phosphate from D-ribose 5-phosphate and D-xylulose 5-phosphate (non-oxidative stage)
Step 2 of 3: transaldolase (EC 2.2.1.2). Genes: DGYR_LOCUS5937 (A0A7I8VQ40)
  D-sedoheptulose 7-phosphate + D-glyceraldehyde 3-phosphate = D-erythrose 4-phosphate + beta-D-fructose 6-phosphate [RHEA:17053]

Sub-pathway: D-ribulose 5-phosphate from D-glucose 6-phosphate (oxidative stage)
Step 1 of 3: glucose-6-phosphate dehydrogenase (NADP(+)) (EC 1.1.1.49); glucose-6-phosphate dehydrogenase [NAD(P)(+)] (EC 1.1.1.363). Genes: DGYR_LOCUS4427 (A0A7I8VI59), DGYR_LOCUS12423 (A0A7I8WA36)
  D-glucose 6-phosphate + NADP(+) = 6-phospho-D-glucono-1,5-lactone + NADPH + H(+) [RHEA:15841]
Step 2 of 3: 6-phosphogluconolactonase (EC 3.1.1.31). Genes: DGYR_LOCUS5192 (A0A7I8VJY2)
  6-phospho-D-glucono-1,5-lactone + H2O = 6-phospho-D-gluconate + H(+) [RHEA:12556]
Step 3 of 3: phosphogluconate dehydrogenase (NADP(+)-dependent, decarboxylating) (EC 1.1.1.44). Genes: DGYR_LOCUS675 (A0A7I8V862), DGYR_LOCUS4579 (A0A7I8VHW5)
  6-phospho-D-gluconate + NADP(+) = D-ribulose 5-phosphate + CO2 + NADPH [RHEA:10116]

Not placed at a step:
Other members. Genes: DGYR_LOCUS7946 (A0A7I8VUV0)

Pathway: pentose phosphate pathway (carbohydrate degradation) in Dimorphilus gyrociliatus.
